MapMan bin: Protein homeostasis > proteolysis > serine-type peptidase activities > chloroplast Clp-type protease complex > chaperone component ClpD
Species: Helianthus annuus
Database: MapMan bin assignment (PLAZA 5.0)
Identifier: 19.4.2.9.5
Parent bin: Protein homeostasis > proteolysis > serine-type peptidase activities > chloroplast Clp-type protease complex

Genes assigned to this bin (1):
- HanXRQChr09g0274331
